EMBL GEMs Brachybacterium massiliense mt5: Purine and Pyrimidine Biosynthesis
Organism: Brachybacterium massiliense mt5
22 reactions and 23 genes.
The model file names no subsystems; reactions are grouped by the subsystem or pathway that their identifiers have in BiGG, VMH, KEGG or MetaCyc, so a group may be only a fragment of its pathway.

1. Adenylosuccinate synthase (ADSS), EC 6.3.4.4
   L-Aspartate + GTP + IMP => N6-(1,2-Dicarboxyethyl)-AMP + GDP + 2 H+ + Phosphate  (cytosol)
   Genes: WP_087484535.1

2. Adenylsuccinate lyase (ADSL1r), EC 4.3.2.2
   N6-(1,2-Dicarboxyethyl)-AMP <=> AMP + Fumarate  (cytosol)
   Genes: WP_087485620.1

3. Adenylosuccinate lyase (ADSL2r), EC 4.3.2.2
   (S)-2-[5-Amino-1-(5-phospho-D-ribosyl)imidazole-4-carboxamido]succinate <=> 5-Amino-1-(5-Phospho-D-ribosyl)imidazole-4-carboxamide + Fumarate  (cytosol)
   Genes: WP_087485620.1

4. Phosphoribosylaminoimidazolecarboxamide formyltransferase (AICART), EC 2.1.2.3
   10-Formyltetrahydrofolate + 5-Amino-1-(5-Phospho-D-ribosyl)imidazole-4-carboxamide <=> 5-Formamido-1-(5-phospho-D-ribosyl)imidazole-4-carboxamide + 5,6,7,8-Tetrahydrofolate  (cytosol)
   Genes: WP_087484087.1

5. IMP cyclohydrolase (IMPC), EC 3.5.4.10
   H2O + IMP <=> 5-Formamido-1-(5-phospho-D-ribosyl)imidazole-4-carboxamide  (cytosol)
   Genes: WP_087484087.1

6. Phosphoribosylglycinamide formyltransferase (GARFT), EC 2.1.2.2
   10-Formyltetrahydrofolate + N1-(5-Phospho-D-ribosyl)glycinamide <=> N2-Formyl-N1-(5-phospho-D-ribosyl)glycinamide + H+ + 5,6,7,8-Tetrahydrofolate  (cytosol)
   Genes: WP_087484086.1

7. Phosphoribosylformylglycinamidine synthase (PRFGS), EC 6.3.5.3
   ATP + N2-Formyl-N1-(5-phospho-D-ribosyl)glycinamide + L-Glutamine + H2O => ADP + 2-(Formamido)-N1-(5-phospho-D-ribosyl)acetamidine + L-Glutamate + H+ + Phosphate  (cytosol)
   Genes: WP_087484152.1 and WP_087484335.1

8. Phosphoribosylaminoimidazole synthase (PRAIS), EC 6.3.3.1
   ATP + 2-(Formamido)-N1-(5-phospho-D-ribosyl)acetamidine => ADP + 5-amino-1-(5-phospho-D-ribosyl)imidazole + 2 H+ + Phosphate  (cytosol)
   Genes: WP_087484530.1

9. Phosphoribosylaminoimidazole carboxylase (AIRC2), EC 6.3.4.18
   5-amino-1-(5-phospho-D-ribosyl)imidazole + ATP + Bicarbonate => 5-phosphoribosyl-5-carboxyaminoimidazole + ADP + H+ + Phosphate  (cytosol)
   Genes: WP_087486103.1

10. Phosphoribosylaminoimidazole carboxylase (mutase rxn) (AIRC3), EC 5.4.99.18
   5-amino-1-(5-phospho-D-ribosyl)imidazole-4-carboxylate <=> 5-phosphoribosyl-5-carboxyaminoimidazole  (cytosol)
   Genes: WP_087486103.1

11. Aspartate carbamoyltransferase (ASPCT), EC 2.1.3.2
   L-Aspartate + Carbamoyl phosphate => N-Carbamoyl-L-aspartate + H+ + Phosphate  (cytosol)
   Genes: WP_087486333.1

12. Dihydroorotase (DHORTS), EC 3.5.2.3
   (S)-Dihydroorotate + H2O <=> N-Carbamoyl-L-aspartate + H+  (cytosol)
   Genes: WP_087485088.1

13. CTP synthase (glutamine) (CTPS2), EC 6.3.4.2
   ATP + L-Glutamine + H2O + UTP => ADP + CTP + L-Glutamate + 2 H+ + Phosphate  (cytosol)
   Genes: WP_087485005.1

14. Dihydoorotic acid dehydrogenase (quinone8) (DHORD2)
   (S)-Dihydroorotate + Ubiquinone-8 => Orotate + Ubiquinol-8  (cytosol)
   Genes: WP_087485245.1

15. Orotate phosphoribosyltransferase (ORPT), EC 2.4.2.10
   Orotidine 5'-phosphate + Diphosphate <=> Orotate + 5-Phospho-alpha-D-ribose 1-diphosphate  (cytosol)
   Genes: WP_087485641.1

16. Glutamine phosphoribosyldiphosphate amidotransferase (GLUPRT), EC 2.4.2.14
   L-Glutamine + H2O + 5-Phospho-alpha-D-ribose 1-diphosphate => L-Glutamate + Diphosphate + 5-Phospho-beta-D-ribosylamine  (cytosol)
   Genes: WP_087484298.1 or WP_087484531.1

17. Phosphoribosylglycinamide synthase (PRAGSr), EC 6.3.4.13
   ATP + Glycine + 5-Phospho-beta-D-ribosylamine <=> ADP + N1-(5-Phospho-D-ribosyl)glycinamide + H+ + Phosphate  (cytosol)
   Genes: WP_087484162.1

18. Dihydroorotic acid (menaquinone-8) (DHORD5)
   (S)-Dihydroorotate + Menaquinone 8 => Menaquinol 8 + Orotate  (cytosol)
   Genes: WP_087485245.1

19. IMP dehydrogenase (IMPD), EC 1.1.1.205
   H2O + IMP + Nicotinamide adenine dinucleotide => H+ + Nicotinamide adenine dinucleotide - reduced + Xanthosine 5'-phosphate  (cytosol)
   Genes: WP_087484563.1 or (WP_087484515.1 and WP_087484563.1 and WP_087484567.1)

20. GMP synthase (GMPS2), EC 6.3.5.2
   ATP + L-Glutamine + H2O + Xanthosine 5'-phosphate => AMP + L-Glutamate + GMP + 2 H+ + Diphosphate  (cytosol)
   Genes: WP_087484555.1 or WP_087486034.1

21. Orotidine-5'-phosphate decarboxylase (OMPDC), EC 4.1.1.23
   H+ + Orotidine 5'-phosphate => CO2 + UMP  (cytosol)
   Genes: WP_087485092.1

22. Phosphoribosylaminoimidazolesuccinocarboxamide synthase (PRASCSi), EC 6.3.2.6
   5-amino-1-(5-phospho-D-ribosyl)imidazole-4-carboxylate + L-Aspartate + ATP => (S)-2-[5-Amino-1-(5-phospho-D-ribosyl)imidazole-4-carboxamido]succinate + ADP + H+ + Phosphate  (cytosol)
   Genes: WP_087484161.1